phaeogem Undaria pinnatifida: photosynthesis light reactions
Organism: Undaria pinnatifida
3 reactions and 11 genes.

reaction | equation | compartment | EC | gene rule | PMID
1.18.1.2-RXN: ferredoxin-NADP+ reductase | NADP+ + H+ + 2 a reduced ferredoxin [iron-sulfur] cluster ⇌ 2 an oxidized ferredoxin [iron-sulfur] cluster + NADPH | extracellular | - | (UNPIN0643CG0100) or (UNPIN0021CG0570) or (UNPIN0055CG0070) or (UNPIN0084CG0020) or (UNPIN0213CG0280) | -
PLASTOQUINOL--PLASTOCYANIN-REDUCTASE-RXN: Q-cycle | a plastoquinol [cytosol] + 2 an oxidized plastocyanin [cytosol] + 2 H+ [extracellular] → a plastoquinone [cytosol] + 2 a reduced plastocyanin [cytosol] + 4 H+ [cytosol] | several | - | UNPIN0139CG0120 | -
PSII-RXN: H2O:plastoquinone reductase (light-dependent) | hν [cytosol] + 2 a plastoquinone [cytosol] + 4 H+ [extracellular] + 2 H2O [cytosol] → 2 a plastoquinol [cytosol] + 4 H+ [cytosol] + dioxygen [cytosol] | several | - | (UNPIN1824CG0030) or (UNPIN1272CG0040 and UNPIN1272CG0020 and UNPIN1272CG0010 and UNPIN0520CG0040) | -

Genes: UNPIN0643CG0100, UNPIN0021CG0570, UNPIN0055CG0070, UNPIN0084CG0020, UNPIN0213CG0280, UNPIN0139CG0120, UNPIN1824CG0030, UNPIN1272CG0040, UNPIN1272CG0020, UNPIN1272CG0010, UNPIN0520CG0040